Pathway: Polyketide sugar unit biosynthesis - Phreatobacter stygius
KEGG pathway pstg00523
Organism: Phreatobacter stygius (Prokaryotes > Bacteria > Alphaproteobacteria > Phreatobacter)
Genes are placed on KEGG's reference pathway by orthology. The organism may not use every step.
Class: Metabolism > Metabolism of terpenoids and polyketides

dTDP-L-Rha biosynthesis, Glc-1P => dTDP-L-Rha (module M00793, complete in this genome):
Step 1: D-Glucose 1-phosphate => dTDP-glucose. dTTP + D-Glucose 1-phosphate <=> Diphosphate + dTDP-glucose (R02328, EC 2.7.7.24). Catalysed by glucose-1-phosphate thymidylyltransferase: rfbA (E8M01_19725).
Step 2: dTDP-glucose => dTDP-4-oxo-6-deoxy-D-glucose. dTDP-glucose <=> dTDP-4-oxo-6-deoxy-D-glucose + H2O (R06513, EC 4.2.1.46). Catalysed by dTDP-glucose 4,6-dehydratase: E8M01_02365, rfbB (E8M01_19715).
Step 3: dTDP-4-oxo-6-deoxy-D-glucose <=> dTDP-4-dehydro-beta-L-rhamnose (R06514, EC 5.1.3.13). Catalysed by dTDP-4-dehydrorhamnose 3,5-epimerase: E8M01_02440, rfbC (E8M01_19710).
Step 4: dTDP-4-dehydro-beta-L-rhamnose => dTDP-L-rhamnose. dTDP-L-rhamnose + NADP+ <=> dTDP-4-dehydro-beta-L-rhamnose + NADPH + H+ (R02777, EC 1.1.1.133). Catalysed by dTDP-4-dehydrorhamnose reductase: E8M01_02300, rfbD (E8M01_19720).

Modules complete in this genome:
dTDP-L-Rha biosynthesis, Glc-1P => dTDP-L-Rha (M00793)
